Lipoprotein biosynthesis (N-acyl transfer) in Labedella endophytica

Class: Protein modification. Proteins placed by automatic annotation (unreviewed entries).

Member: apolipoprotein N-acyltransferase (EC 2.3.1.269). Genes: lnt (ELQ94_16205, A0A433JN88)
  N-terminal S-1,2-diacyl-sn-glyceryl-L-cysteinyl-[lipoprotein] + a glycerophospholipid = N-acyl-S-1,2-diacyl-sn-glyceryl-L-cysteinyl-[lipoprotein] + a 2-acyl-sn-glycero-3-phospholipid + H(+) [RHEA:48228]
